Organism: Spirodela polyrhiza
Source: MapMan bin assignment (MapMan store resource 545)

Genes assigned to this bin (1):
- spipo20g0036500

MapMan bin: Plant reproduction > fertilization > gamete fusion factor (DMP8-9)
Identifier: 28.3.3
Parent bin: Plant reproduction > fertilization
